# Nucleotide metabolism > purines > catabolism > ureidoglycine aminohydrolase

Organism: Anthoceros agrestis
Source: MapMan bin assignment (PLAZA 5.0)

Genes assigned to this bin (1):
- AagrBONN_evm.TU.Sc2ySwM_228.2274

Identifier: 6.1.5.9
Parent bin: Nucleotide metabolism > purines > catabolism
